# Carbon fixation pathways in prokaryotes - Neisseria shayeganii
KEGG pathway nsg00720
Organism: Neisseria shayeganii (Prokaryotes > Bacteria > Betaproteobacteria > Neisseria)
Projected from a reference pathway through KEGG orthologs, so not all of it need apply to this organism.
Class: Metabolism > Energy metabolism

Carbon fixation is an important pathway for autotrophs living in various environments. Plants and cyanobacteria fix CO2 as organic compounds using solar energy mainly by the reductive pentose phosphate cycle (also called Calvin cycle, Calvin-Benson cycle, or Calvin-Benson-Bassham cycle). There are, at least, five additional carbon fixation pathways known to exist in autotrophic bacteria and archaea, which differ in reducing compounds, energy source, and oxygen sensitivity of enzymes. (i) The reductive citric acid cycle (Arnon-Buchanan cycle) is found in microaerophiles and anaerobes, such as green sulfur bacteria. In one complete turn of this cycle, four molecules of CO2 are fixed by the enzymes that are sensitive to oxygen, resulting in the production of one molecule of oxaloacetate, which is itself an intermediate of the cycle. (ii) The reductive acetyl-CoA pathway (Wood-Ljungdahl pathway) is found in strictly anaerobic bacteria and archaea (Proteobacteria, Planctomycetes, Spirochaetes, and Euryarchaeota), some of which are methane-forming. A bifunctional enzyme, carbon monoxide dehydrogenase/acetyl-CoA synthase, catalyzes the reactions from CO2 to CO and from CO2 to a methyl group, and then to generate acetyl-CoA. (iii) The 3-hydroxypropionate bicycle is found in some green non-sulphur bacteria of the family Chloroflexaceae. In one complete turn of this bicycle, three molecules of bicarbonate are converted into one molecule of pyruvate. In addition, this bicycle provides the secondary benefit of useful intermediates for biosynthesis: acetyl-CoA, glyoxylate, and succinyl-CoA. (iv) The hydroxypropionate-hydroxybutyrate cycle is found in aerobic Crenarchaeota, Acidianus, Metallosphaera, and Sulfolobales. Some of the intermediates and the carboxylation reactions are the same as in the 3-hydroxypropionate bicycle. One complete turn of this cycle generates two molecules of acetyl-CoA, one of which is reutilized in the the cycle and the other is removed for cell material biosynthesis. (v) The dicarboxylate-hydroxybutyrate cycle was named after its intermediates: succinate (a kind of dicarboxylate) and hydroxybutyrate. This cycle has been found only in Ignicoccus hospitals, a strictly anaerobic hyperthermophilic archaea. Recent genome study suggests that this cycle may exist in Desulfurococcales (to which Ignicoccus belongs) and Thermoproteales (a taxon close to the origin of archaea). The first half of the cycle, from acetyl-CoA to succinate-CoA, corresponds to the reductive citric acid cycle and the latter half of the cycle, from succinate-CoA to two molecules of acetyl-CoA, corresponds to the hydroxypropionate-hydroxybutyrate cycle.

## Phosphate acetyltransferase-acetate kinase pathway, acetyl-CoA => acetate (module M00579, complete in this genome)
Step 1: Acetyl-CoA <=> Acetyl phosphate. Acetyl-CoA + Orthophosphate <=> CoA + Acetyl phosphate (R00230, EC 2.3.1.8). Catalysed by phosphate acetyltransferase: pta (H3L94_01520).
Step 2: Acetyl phosphate <=> Acetate. ATP + Acetate <=> ADP + Acetyl phosphate (R00315, EC 2.7.2.1). Catalysed by acetate kinase: H3L94_08805.

## Reductive citrate cycle (Arnon-Buchanan cycle) (module M00173, partly present)
Step 1: Acetyl-CoA => Pyruvate. Reaction R01196 or R10866. No gene is listed for this step.
Step 2: Pyruvate => Phosphoenolpyruvate. ATP + Pyruvate + H2O <=> AMP + Phosphoenolpyruvate + Orthophosphate (R00199, EC 2.7.9.2). Catalysed by pyruvate, water dikinase: ppsA (H3L94_03310).
Step 3: Phosphoenolpyruvate => Oxaloacetate. Orthophosphate + Oxaloacetate <=> H2O + Phosphoenolpyruvate + CO2 (R00345, EC 4.1.1.31). Catalysed by phosphoenolpyruvate carboxylase: ppc (H3L94_00150).
Step 4: Oxaloacetate => (S)-Malate. (S)-Malate + NAD+ <=> Oxaloacetate + NADH + H+ (R00342, EC 1.1.1.37). Catalysed by malate dehydrogenase: H3L94_06750.
Step 5: (S)-Malate <=> Fumarate. (S)-Malate <=> Fumarate + H2O (R01082, EC 4.2.1.2). Catalysed by fumarate hydratase, class I: H3L94_02840.
Step 6: Fumarate <=> Succinate. Quinone + Succinate <=> Hydroquinone + Fumarate (R02164, EC 1.3.5.1). Catalysed by succinate dehydrogenase flavoprotein subunit: sdhA (H3L94_06770); succinate dehydrogenase iron-sulfur subunit: H3L94_06775; succinate dehydrogenase cytochrome b subunit: sdhC (H3L94_06760); succinate dehydrogenase membrane anchor subunit: sdhD (H3L94_06765).
Step 7: Succinate => Succinyl-CoA. ATP + Succinate + CoA <=> ADP + Orthophosphate + Succinyl-CoA (R00405, EC 6.2.1.5). Catalysed by succinyl-CoA synthetase alpha subunit: sucD (H3L94_06285); succinyl-CoA synthetase beta subunit: sucC (H3L94_06290).
Step 8: Succinyl-CoA => 2-Oxoglutarate. Reaction R01197. No gene is listed for this step.
Step 9: 2-Oxoglutarate => Isocitrate. Isocitrate + NADP+ <=> 2-Oxoglutarate + CO2 + NADPH + H+ (R00267, EC 1.1.1.42). Catalysed by isocitrate dehydrogenase: icd (H3L94_05285).
Step 10: Isocitrate => cis-Aconitate. Isocitrate <=> cis-Aconitate + H2O (R01900, EC 4.2.1.3). Catalysed by aconitate hydratase 2 / 2-methylisocitrate dehydratase: acnB (H3L94_05280).
Step 11: cis-Aconitate => Citrate. Citrate <=> cis-Aconitate + H2O (R01325, EC 4.2.1.3). Catalysed by aconitate hydratase 2 / 2-methylisocitrate dehydratase: acnB.
Step 12: Citrate => (3S)-Citryl-CoA. Reaction R01322. No gene is listed for this step.
Step 13: (3S)-Citryl-CoA => Oxaloacetate + Acetyl-CoA. Reaction R00354. No gene is listed for this step.

## Further reactions
- Acetyl-CoA => Malonyl-CoA. ATP + Acetyl-CoA + HCO3- <=> ADP + Orthophosphate + Malonyl-CoA (R00742, EC 6.4.1.2). Catalysed by acetyl-CoA carboxylase, biotin carboxylase subunit: accC (H3L94_01165); acetyl-CoA carboxylase carboxyl transferase subunit alpha: H3L94_04140; acetyl-CoA carboxylase carboxyl transferase subunit beta: H3L94_07090; acetyl-CoA carboxylase biotin carboxyl carrier protein: H3L94_01155.
- Acetoacetyl-CoA => Acetyl-CoA. 2 Acetyl-CoA <=> CoA + Acetoacetyl-CoA (R00238, EC 2.3.1.9). Catalysed by acetyl-CoA C-acetyltransferase: H3L94_05145.
- 10-Formyltetrahydrofolate => 5,10-Methenyltetrahydrofolate. 5,10-Methenyltetrahydrofolate + H2O <=> 10-Formyltetrahydrofolate + H+ (R01655, EC 3.5.4.9). Catalysed by methylenetetrahydrofolate dehydrogenase (NADP+) / methenyltetrahydrofolate cyclohydrolase: folD (H3L94_00230).
- 5,10-Methenyltetrahydrofolate => 5,10-Methylenetetrahydrofolate. 5,10-Methylenetetrahydrofolate + NADP+ <=> 5,10-Methenyltetrahydrofolate + NADPH (R01220, EC 1.5.1.5). Catalysed by methylenetetrahydrofolate dehydrogenase (NADP+) / methenyltetrahydrofolate cyclohydrolase: folD.
- 5,10-Methylenetetrahydrofolate => 5-Methyltetrahydrofolate. 5-Methyltetrahydrofolate + NAD+ <=> 5,10-Methylenetetrahydrofolate + NADH + H+ (R07168, EC 1.5.1.54). Catalysed by methylenetetrahydrofolate reductase (NADH): metF (H3L94_02965).
- Acetate => Acetyl-CoA. ATP + Acetate + CoA <=> AMP + Diphosphate + Acetyl-CoA (R00235, EC 6.2.1.1). Catalysed by acetyl-CoA synthetase: acs (H3L94_00700).

## Modules complete in this genome
- Phosphate acetyltransferase-acetate kinase pathway, acetyl-CoA => acetate (M00579)
